Pathway: Streptomycin biosynthesis - Microbacterium aurum
KEGG pathway maur00521
Organism: Microbacterium aurum (Prokaryotes > Bacteria > Actinomycetota > Microbacterium)
Genes are placed on KEGG's reference pathway by orthology. The organism may not use every step.
Class: Metabolism > Biosynthesis of other secondary metabolites

Streptomycin is an aminocyclitol-aminoglycoside antibiotic produced by Streptomyces griseus. Streptomycin consists of aminocyclitol (streptidine), 6-deoxyhexose (streptose), and N-methyl-L-glucosamine moieties, which are formed by independent biosynthetic pathways. All of the moieties are derived from D-glucose. The streptidine moiety is synthesized via myo-inositol, which is then oxidized at C-1 and transaminated to give scyllo-inosamine. After phosphorylation, the compound is transamidinated by arginine. The same procedure is repeated at the C-3 position. The streptose moiety is made from D-glucose via a dTDP-glucose pathway. The exact biosynthetic route for the N-methyl-L-glucosamine moiety is unknown, though the biosynthetic gene cluster have been proposed.

## dTDP-L-Rha biosynthesis, Glc-1P => dTDP-L-Rha (module M00793, complete in this genome)
Step 1: D-Glucose 1-phosphate => dTDP-glucose. dTTP + D-Glucose 1-phosphate <=> Diphosphate + dTDP-glucose (R02328, EC 2.7.7.24). Catalysed by glucose-1-phosphate thymidylyltransferase: BOH66_12840.
Step 2: dTDP-glucose => dTDP-4-oxo-6-deoxy-D-glucose. dTDP-glucose <=> dTDP-4-oxo-6-deoxy-D-glucose + H2O (R06513, EC 4.2.1.46). Catalysed by dTDP-glucose 4,6-dehydratase: BOH66_12845.
Step 3: dTDP-4-oxo-6-deoxy-D-glucose <=> dTDP-4-dehydro-beta-L-rhamnose (R06514, EC 5.1.3.13). Catalysed by dTDP-4-dehydrorhamnose 3,5-epimerase/reductase: BOH66_12850.
Step 4: dTDP-4-dehydro-beta-L-rhamnose => dTDP-L-rhamnose. dTDP-L-rhamnose + NADP+ <=> dTDP-4-dehydro-beta-L-rhamnose + NADPH + H+ (R02777, EC 1.1.1.133). Catalysed by dTDP-4-dehydrorhamnose 3,5-epimerase/reductase: BOH66_12850.

## Further reactions
- D-Glucose 1-phosphate <=> D-Glucose 6-phosphate (R08639, EC 5.4.2.2). Catalysed by phosphoglucomutase: BOH66_02370.
- 1D-myo-Inositol 3-phosphate => myo-Inositol. 1D-myo-Inositol 3-phosphate + H2O <=> myo-Inositol + Orthophosphate (R01187, EC 3.1.3.25). Catalysed by myo-inositol-1(or 4)-monophosphatase: BOH66_04340.
- myo-Inositol => 2,4,6/3,5-Pentahydroxycyclohexanone. myo-Inositol + NAD+ <=> 2,4,6/3,5-Pentahydroxycyclohexanone + NADH + H+ (R01183, EC 1.1.1.18). Catalysed by myo-inositol 2-dehydrogenase / D-chiro-inositol 1-dehydrogenase: BOH66_06345.
- D-Glucose => D-Glucose 6-phosphate. ATP + D-Glucose <=> ADP + D-Glucose 6-phosphate (R00299, EC 2.7.1.2). Catalysed by glucokinase: BOH66_11090.

## Compounds on the reference map, across all species
D-Glucose; D-Glucose 6-phosphate; D-Glucose 1-phosphate; myo-Inositol; Streptomycin; dTDP-4-dehydro-beta-L-rhamnose; 2,4,6/3,5-Pentahydroxycyclohexanone; dTDP-glucose; Streptidine 6-phosphate; Streptomycin 6-phosphate; 1-Amino-1-deoxy-scyllo-inositol; Dihydrostreptomycin 6-phosphate; 1-Amino-1-deoxy-scyllo-inositol 4-phosphate; 1-Guanidino-1-deoxy-scyllo-inositol 4-phosphate; 1D-1-Guanidino-3-amino-1,3-dideoxy-scyllo-inositol; dTDP-L-rhamnose; dTDP-L-dihydrostreptose; 1D-myo-Inositol 3-phosphate; 1-Guanidino-1-deoxy-scyllo-inositol; 1D-1-Guanidino-1-deoxy-3-dehydro-scyllo-inositol; O-(1->4)-alpha-L-Dihydrostreptosyl-streptidine 6-phosphate; NDP-N-methyl-L-glucosamine; N1-Amidinostreptamine 6-phosphate; dTDP-4-oxo-6-deoxy-D-glucose

## Modules complete in this genome
- dTDP-L-Rha biosynthesis, Glc-1P => dTDP-L-Rha (M00793)

## Related pathways
- Polyketide sugar unit biosynthesis
